Organism: Vibrio alginolyticus NBRC 15630 = ATCC 17749. Proteins placed by automatic annotation (unreviewed entries).

Sub-pathway: L-serine from 3-phospho-D-glycerate
Step 1 of 3: phosphoglycerate dehydrogenase (EC 1.1.1.95); 2-oxoglutarate reductase (EC 1.1.1.399). Genes: N646_1683 (A0A2I3CAY1)
  (2R)-3-phosphoglycerate + NAD(+) = 3-phosphooxypyruvate + NADH + H(+) [RHEA:12641]
  (R)-2-hydroxyglutarate + NAD(+) = 2-oxoglutarate + NADH + H(+) [RHEA:49612]
Step 2 of 3: phosphoserine transaminase (EC 2.6.1.52). Genes: serC (N646_0284, A0A2I3BZ62)
  O-phospho-L-serine + 2-oxoglutarate = 3-phosphooxypyruvate + L-glutamate [RHEA:14329]
  4-(phosphooxy)-L-threonine + 2-oxoglutarate = (R)-3-hydroxy-2-oxo-4-phosphooxybutanoate + L-glutamate [RHEA:16573]
Step 3 of 3: phosphoserine phosphatase (EC 3.1.3.3). Genes: N646_1525 (A0A2I3C8V3)
  O-phospho-L-serine + H2O = L-serine + phosphate [RHEA:21208]
  O-phospho-D-serine + H2O = D-serine + phosphate [RHEA:24873]

Pathway: L-serine biosynthesis (amino-acid biosynthesis) in Vibrio alginolyticus NBRC 15630 = ATCC 17749.
